Na+-translocating NADH dehydrogenase in Pleurocapsa PCC 7327

Genome GCF_000317025.1 (Cyanobacteriota); 1 of 7 orthologous groups present.

- NqrB, Na+-transporting NADH:ubiquinone oxidoreductase, subunit NqrB (COG1805; EC 7.2.1.1): PLE7327_RS02100 (WP_015142210.1, 293 aa)
Not found in this genome: NqrA (COG1726), NqrC (COG2869), NqrD (COG1347), NqrE (COG2209), NqrF (COG2871), NqrM (COG2991)
